2714355.3 (emmamglass/ProbioticsAndWomensHealth): Alanine, aspartate and glutamate metabolism
Organism: Vescimonas coprocola
13 reactions and 18 genes.
The model file names no subsystems; reactions are grouped by the subsystem or pathway that their identifiers have in BiGG, VMH, KEGG or MetaCyc, so a group may be only a fragment of its pathway.
Identifiers like obj:EIO64_15835 are KEGG genes, often of other species, which seem to stand in for this genome's matching genes.

1. 2-Oxosuccinamate amidohydrolase, EC 3.5.1.-, 3.5.1.3
   2-Oxosuccinamate + H2O ⇌ NH3 + Oxaloacetate  (cytosol)
   Genes: obj:EIO64_15835

2. 2-oxoglutarate-glutamate aminotransferase, EC 2.6.1.1
   2-Oxoglutarate + L-Aspartate ⇌ L-Glutamate + Oxaloacetate  (cytosol)
   Genes: tro:trd_1303 or ova:OBV_25710 or mdv:C5Q96_04700

3. Glutamate-Ammonia Ligase, EC 6.3.1.2
   ATP + NH3 + L-Glutamate → ADP + Phosphate + L-Glutamine + H+  (cytosol)
   Genes: obj:EIO64_15610

4. GOGAT, EC 1.4.1.13
   NADP + 2 L-Glutamate ⇌ NADPH + 2-Oxoglutarate + L-Glutamine + H+  (cytosol)
   Genes: ova:OBV_29400 or str:Sterm_0793 or rev:HUE57_11660

5. 2-Oxoglutaramate amidohydrolase, EC 3.5.1.-, 3.5.1.111, 3.5.1.3
   2-Oxoglutaramate + H2O ⇌ NH3 + 2-Oxoglutarate  (cytosol)
   Genes: obj:EIO64_15835

6. Glutamate Dehydrogenase 2, EC 1.4.1.3, 1.4.1.4
   H2O + NADP + L-Glutamate ⇌ NADPH + NH3 + 2-Oxoglutarate + H+  (cytosol)
   Genes: ova:OBV_29400 or btp:D805_0010 or str:Sterm_0793 or obj:EIO64_08810 or rev:HUE57_11660

7. GLUN, EC 3.5.1.2, 3.5.1.38, 6.3.5.4
   H2O + L-Glutamine → NH3 + L-Glutamate  (cytosol)
   Genes: haxi:HAALTHF_04080n

8. Glucosamine--Fructose-6-Phosphate Aminotransferase (Isomerizing), EC 2.6.1.16
   L-Glutamine + D-fructose-6-phosphate ⇌ L-Glutamate + D-Glucosamine phosphate  (cytosol)
   Genes: ova:OBV_19530

9. L-Alanine:NAD+ oxidoreductase (deaminating), EC 1.4.1.1
   H2O + NAD + L-Alanine ⇌ NADH + NH3 + Pyruvate + H+  (cytosol)
   Genes: spoa:EQM13_04015 or gha:NCTC10459_00774

10. Alanine--Glyoxylate Aminotransferase, EC 2.6.1.44
   L-Alanine + Glyoxalate ⇌ Pyruvate + Glycine  (cytosol)
   Genes: labt:FIU93_01325

11. 2-(Nomega-L-arginino)succinate arginine-lyase (fumarate-forming), EC 4.3.2.1
   L-Argininosuccinate ⇌ L-Arginine + Fumarate  (cytosol)
   Genes: fpla:A4U99_15595

12. L-Aspartate:ammonia ligase (AMP-forming), EC 6.3.1.1, 6.3.5.4
   ATP + NH3 + L-Aspartate → L-Asparagine + PPi + AMP + 2 H+  (cytosol)
   Genes: ova:OBV_22420

13. ASNN, EC 3.5.1.1, 3.5.1.38
   H2O + L-Asparagine → NH3 + L-Aspartate  (cytosol)
   Genes: obj:EIO64_13230